Klebsiella ornithinolytica 2022CK-00305
=======================================

Carbohydrate-active enzymes of this genome, by CAZy family (locus or protein name [GenBank protein]).
Taxonomy ID: 54291
Lineage: cellular organisms; Bacteria; Pseudomonadati; Pseudomonadota; Gammaproteobacteria; Enterobacterales; Enterobacteriaceae; Klebsiella
Glycoside Hydrolases (GH) in 68 proteins; GlycosylTransferases (GT) in 45 proteins; Polysaccharide Lyases (PL) in 3 proteins; Carbohydrate Esterases (CE) in 5 proteins; Carbohydrate-Binding Modules (CBM) in 11 proteins

GH1 (7): AB9C45_04355 [XEB89580.1]; AB9C45_19755 [XEB87610.1]; AB9C45_11810 [XEB90932.1]; AB9C45_08255 [XEB90287.1]; AB9C45_18120 [XEB87314.1]; AB9C45_05535 [XEB89792.1]; AB9C45_06905 [XEB90035.1]
GH2 (1): AB9C45_12740 [XEB91101.1]
GH3 (3): AB9C45_08295 (BglX) [XEB90294.1]; AB9C45_15395 [XEB86803.1]; AB9C45_16575 (NagZ) [XEB87029.1]
GH4 (6): AB9C45_00095 [XEB88794.1]; AB9C45_00455 [XEB88855.1]; AB9C45_26665 [XEB91466.1]; AB9C45_24295 [XEB88443.1]; AB9C45_15640 [XEB86851.1]; AB9C45_23660 [XEB88325.1]
GH5 (1): AB9C45_13050 [XEB91156.1]
GH8 (2): AB9C45_01130 [XEB88976.1]; AB9C45_01180 (BcsZ) [XEB88986.1]
GH13 (3): AB9C45_00905 [XEB88938.1]; AB9C45_23650 (TreC) [XEB88323.1]; AB9C45_09315 (AmyA) [XEB90474.1]
GH18 (1): AB9C45_15810 [XEB86885.1]
GH20 (1): AB9C45_23625 [XEB88319.1]
GH23 (5): AB9C45_06600 (MltF) [XEB91251.1]; AB9C45_24580 [XEB88498.1]; AB9C45_09975 (EmtA) [XEB90594.1]; AB9C45_22500 (SltY) [XEB88118.1]; AB9C45_04005 (MltC) [XEB89512.1]
GH23+CBM50+CBM50 (1): AB9C45_21335 (MltD) [XEB87906.1]
GH24 (3): AB9C45_16220 [XEB91353.1]; AB9C45_03325 [XEB89393.1]; AB9C45_06180 [XEB89908.1]
GH31 (1): AB9C45_18040 [XEB87299.1]
GH32 (2): AB9C45_04750 [XEB89649.1]; AB9C45_19740 [XEB87608.1]
GH36 (2): AB9C45_02920 [XEB89317.1]; AB9C45_25750 [XEB88696.1]
GH37 (2): AB9C45_10020 [XEB90603.1]; AB9C45_01240 [XEB88998.1]
GH42 (2): AB9C45_20325 [XEB87714.1]; AB9C45_23825 [XEB88357.1]
GH43 (1): AB9C45_21900 [XEB88005.1]
GH43+CBM91 (2): AB9C45_23445 [XEB88285.1]; AB9C45_23355 [XEB88269.1]
GH53 (1): AB9C45_20330 [XEB87715.1]
GH77 (1): AB9C45_01760 (MalQ) [XEB89097.1]
GH78 (1): AB9C45_13965 [XEB86541.1]
GH88 (1): AB9C45_03870 [XEB89489.1]
GH102 (1): AB9C45_04970 (MltA) [XEB89685.1]
GH103 (1): AB9C45_05615 (MltB) [XEB89808.1]
GH105 (1): AB9C45_09480 [XEB90502.1]
GH127 (1): AB9C45_00815 [XEB88922.1]
GH154 (1): AB9C45_03860 [XEB89487.1]
GH186 (2): AB9C45_14330 [XEB86606.1]; AB9C45_16785 (MdoG) [XEB87069.1]
GHnc (5): AB9C45_00910 [XEB88939.1]; AB9C45_26970 [XEB91637.1]; AB9C45_27260 [XEB91685.1]; AB9C45_15205 [XEB86766.1]; AB9C45_16625 (YceG) [XEB87038.1]
GT2 (13): AB9C45_08780 [XEB90384.1]; AB9C45_16780 (MdoH) [XEB87068.1]; AB9C45_01380 (ArnC) [XEB89024.1]; AB9C45_01110 (BcsA) [XEB88973.1]; AB9C45_01170 (BcsA) [XEB88984.1]; AB9C45_08680 [XEB90364.1]; AB9C45_00700 [XEB88900.1]; AB9C45_00635 [XEB88887.1]; AB9C45_21120 [XEB87867.1]; AB9C45_08770 [XEB90382.1]; AB9C45_00625 [XEB88885.1]; AB9C45_08700 [XEB90368.1]; AB9C45_01455 [XEB89039.1]
GT4 (3): AB9C45_08775 [XEB90383.1]; AB9C45_00645 [XEB88889.1]; AB9C45_00640 [XEB88888.1]
GT5 (1): AB9C45_01720 (GlgA) [XEB89089.1]
GT9 (5): AB9C45_00675 (RfaC) [XEB88895.1]; AB9C45_00680 (RfaF) [XEB88896.1]; AB9C45_15875 [XEB91347.1]; AB9C45_00660 [XEB88892.1]; AB9C45_00650 (RfaQ) [XEB88890.1]
GT19 (1): AB9C45_21485 (LpxB) [XEB87928.1]
GT20 (1): AB9C45_09465 (OtsA) [XEB90499.1]
GT26 (1): AB9C45_25320 (WecG) [XEB88622.1]
GT28 (1): AB9C45_22000 (MurG) [XEB88025.1]
GT30 (1): AB9C45_00630 (WaaA) [XEB88886.1]
GT35 (2): AB9C45_01755 (MalP) [XEB89096.1]; AB9C45_01725 (GlgP) [XEB89090.1]
GT51 (5): AB9C45_06780 (PbpC) [XEB90010.1]; AB9C45_13350 (fragment) [XEB86426.1]; AB9C45_21645 (MrcB) [XEB87958.1]; AB9C45_01855 (MrcA) [XEB89116.1]; AB9C45_02600 (MtgA) [XEB89256.1]
GT56 (1): AB9C45_25330 [XEB88624.1]
GT73 (1): AB9C45_00670 [XEB88894.1]
GT83 (1): AB9C45_01395 (ArnT) [XEB89027.1]
GT84+GH189+GH94 (1): AB9C45_14410 [XEB86620.1]
GT111+GT8 (1): AB9C45_08760 [XEB90380.1]
GT119 (2): AB9C45_18960 (MrdB) [XEB87462.1]; AB9C45_22005 (FtsW) [XEB88026.1]
GT120 (1): AB9C45_25325 (WzyE) [XEB88623.1]
GT121 (1): AB9C45_00665 [XEB88893.1]
GT130 (1): AB9C45_08695 (fragment) [XEB90367.1]
PL9 (1): AB9C45_26100 [XEB88757.1]
PL22 (2): AB9C45_04725 [XEB89644.1]; AB9C45_04760 [XEB89651.1]
CE4 (1): AB9C45_17135 (PuuE) [XEB87131.1]
CE8 (1): AB9C45_18400 [XEB87370.1]
CE9 (2): AB9C45_18810 (NagA) [XEB87440.1]; AB9C45_02935 (NagA) [XEB89320.1]
CE11 (1): AB9C45_21970 (LpxC) [XEB88019.1]
CBM34+GH13 (1): AB9C45_20760 (MalZ) [XEB87798.1]
CBM41+CBM48+GH13 (1): AB9C45_21660 (PulA) [XEB87961.1]
CBM48+GH13 (2): AB9C45_01705 (GlgB) [XEB89086.1]; AB9C45_01710 (GlgX) [XEB89087.1]
CBM50 (3): AB9C45_09570 (MepM) [XEB90520.1]; AB9C45_05340 (NlpD) [XEB89755.1]; AB9C45_04425 (ActS) [XEB89593.1]